MapMan bin: Vesicle trafficking > post-Golgi trafficking > vesicle tethering > RAB-GTPase activities > H-class RAB GTPase
Species: Triticum aestivum
Database: MapMan bin assignment (PLAZA 5.0)
Identifier: 22.3.4.1.8
Parent bin: Vesicle trafficking > post-Golgi trafficking > vesicle tethering > RAB-GTPase activities

Genes assigned to this bin (6):
- LOC123044901 (ras-related protein RABH1b)
- LOC123052614 (ras-related protein RABH1b)
- LOC123088112 (ras-related protein RABH1b)
- LOC123093464 (ras-related protein RABH1b)
- LOC123098743 (ras-related protein RABH1b)
- LOC123188582 (ras-related protein RABH1b)
